Clusters of the STRING functional association network
Organism: Acinetobacter variabilis
Each line gives the genes, then the name.

F897_00922, F897_00923, F897_00924, F897_01131, F897_01132, F897_01133 -> MamQ/LemA, and TPM domain
F897_02708, F897_02709, F897_02710, F897_02711, F897_02712, F897_02713, F897_02714, F897_02715, F897_02716, F897_02717, F897_02718, F897_02719, F897_02720, F897_02722, F897_02723, F897_02725, F897_02726, rlpA, F897_02728 -> Mostly uncharacterized, incl. ATP-binding cassette (ABC) transporter complex, and Transglycosylase SLT domain
F897_02709, F897_02710, F897_02711, F897_02712, F897_02713, F897_02714, F897_02715, F897_02716, F897_02717, F897_02718, F897_02719, F897_02720 -> Mostly uncharacterized, incl. Exonuclease, RNase T/DNA polymerase III, and DNA replication
F897_02709, F897_02710, F897_02711, F897_02712, F897_02717, F897_02718 -> Mixed, incl. Exonuclease, RNase T/DNA polymerase III, and DNA replication
F897_00199, F897_00202, F897_00203, F897_00204, F897_00227, F897_00625, F897_01335, F897_01380, F897_01381, F897_01382, F897_01444, F897_01445, F897_01446, F897_01447, F897_01634, F897_01691, F897_02076, F897_02096, F897_02779, F897_02858, F897_03034, F897_03122, hflX, F897_03124, F897_03125, F897_03126, F897_03127, F897_03128, F897_03321, F897_03360, F897_03361, F897_03364, F897_03365, F897_03366, F897_03412, F897_03413, F897_03414, F897_03415, F897_03416, F897_03417, F897_03418 -> Mixed, incl. LysR, substrate-binding, and Cell death
F897_00199, F897_00202, F897_00203, F897_00204, F897_00227, F897_00625, F897_01335, F897_01444, F897_01445, F897_01446, F897_01447, F897_01634, F897_01691, F897_02076, F897_02096, F897_02779, F897_02858, F897_03034, F897_03321, F897_03360, F897_03361, F897_03364, F897_03365, F897_03366 -> LysR, substrate-binding, and Alkane catabolic process
F897_00227, F897_00625, F897_01335, F897_01444, F897_01445, F897_01446, F897_01447, F897_01634, F897_01691, F897_02076, F897_02096, F897_02779, F897_02858, F897_03034, F897_03321, F897_03360, F897_03361, F897_03364, F897_03365 -> LysR, substrate-binding, and Alkane catabolic process
F897_00227, F897_00625, F897_01335, F897_01634, F897_01691, F897_02076, F897_02096, F897_02779, F897_02858, F897_03034, F897_03321 -> LysR, substrate-binding
F897_00227, F897_01634, F897_02076, F897_02779, F897_03321 -> LysR substrate binding domain
F897_00199, F897_00202, F897_00203, F897_00204, F897_03366 -> Mixed, incl. Sulfuric ester hydrolase activity, and Methyltransferase type 11
F897_03122, hflX, F897_03124, F897_03125, F897_03126, F897_03127, F897_03128, F897_03412, F897_03413, F897_03414, F897_03415, F897_03416, F897_03417, F897_03418 -> Mixed, incl. Cell death, and Domain of unknown function DUF2147
F897_03122, hflX, F897_03124, F897_03125, F897_03126, F897_03127 -> Cell death, and Domain of unknown function DUF2147
F897_03412, F897_03413, F897_03414, F897_03415, F897_03416, F897_03417, F897_03418 -> Mixed, incl. Transposition, and Cell death
F897_00844, gluQ, dksA, cpdA, F897_00848, F897_01921 -> Mixed, incl. Regulation of proteolysis, and glutamyl-tRNA aminoacylation
F897_00757, F897_00951, F897_00952, F897_00953, F897_00955, F897_00956, F897_00957, F897_00973, F897_00974, F897_00975, F897_01647, F897_01651, F897_01652, F897_01654, F897_01655, F897_01656, F897_02097, F897_02098, F897_02167, F897_02171, F897_02172, F897_02380, F897_02381, F897_02383, F897_02384, F897_02459, F897_02460, F897_02734, F897_02735, F897_02769, F897_02770, F897_02827, F897_02924, F897_02926, F897_02927, F897_02928, F897_02929, F897_03023, F897_03333, F897_03334, F897_03335 -> Mixed, incl. LysE type translocator, and Putative inner membrane exporter, YdcZ
F897_00757, F897_00951, F897_00952, F897_00953, F897_00955, F897_00956, F897_00957, F897_02167, F897_02171, F897_02172, F897_02380, F897_02381, F897_02383, F897_02384, F897_02459, F897_02460, F897_02769, F897_02770, F897_02827, F897_02924, F897_03023, F897_03333, F897_03334, F897_03335 -> Mixed, incl. LysE type translocator, and L-threonine transmembrane transporter activity
F897_00757, F897_02167, F897_02171, F897_02172, F897_02380, F897_02381, F897_02383, F897_02384, F897_02459, F897_02460, F897_02769, F897_02770, F897_02827, F897_02924, F897_03023, F897_03333, F897_03334, F897_03335 -> Mixed, incl. LysE type translocator, and Benzoate transport
F897_00757, F897_02380, F897_02381, F897_02383, F897_02384, F897_02459, F897_02460, F897_02769, F897_02770, F897_02827, F897_02924, F897_03023 -> LysE type translocator, and Benzoate transport
F897_00757, F897_02383, F897_02827, F897_02924, F897_03023 -> LysE type translocator
F897_00951, F897_00952, F897_00953, F897_00955, F897_00956, F897_00957 -> Mixed, incl. L-threonine transmembrane transporter activity, and Lactate oxidation
F897_00973, F897_00974, F897_00975, F897_01647, F897_01651, F897_01652, F897_01654, F897_01655, F897_01656, F897_02097, F897_02098, F897_02734, F897_02735 -> Mixed, incl. Putative inner membrane exporter, YdcZ, and MatE
F897_00973, F897_00974, F897_00975, F897_02097, F897_02098 -> Putative inner membrane exporter, YdcZ, and Anaerobic coproporphyrinogen-III oxidase
F897_01651, F897_01652, F897_01654, F897_01655, F897_01656 -> Mixed, incl. Calycin, and EamA domain
F897_01562, F897_01564, F897_01565, rnt, pyrC -> Amino acid permease, and Dihydroorotase activity
F897_00028, F897_00029, F897_00030, F897_00088, F897_00372, F897_00423, pdxH, F897_00427, F897_00428, F897_00429, F897_00432, F897_00433, F897_00781, F897_01062, F897_01063, F897_01064, F897_01065, F897_01383, F897_01635, kdgT, F897_01904, F897_01905, F897_01952, F897_01954, F897_02813, F897_02814, F897_02815, F897_02891, F897_02892, F897_02893, F897_02969, F897_02970, F897_02971, F897_02972, F897_02973, F897_02974, F897_03007, F897_03008, F897_03009, F897_03010, F897_03012, F897_03070, F897_03071, F897_03072, F897_03073, F897_03074, F897_03145, F897_03146, F897_03147 -> Mostly uncharacterized, incl. EamA domain, and DNA-binding HTH domain, TetR-type
F897_00028, F897_00029, F897_00030, F897_00372, F897_00781, F897_01062, F897_01063, F897_01064, F897_01065, F897_01383, F897_01635, kdgT, F897_01904, F897_01905, F897_01952, F897_01954, F897_02813, F897_02814, F897_02815, F897_02891, F897_02892, F897_02893, F897_03007, F897_03008, F897_03009, F897_03010, F897_03012 -> Mixed, incl. EamA domain, and DNA-binding HTH domain, TetR-type
F897_00372, F897_00781, F897_01062, F897_01063, F897_01064, F897_01065, F897_01383, F897_01635, kdgT, F897_01904, F897_01905, F897_01952, F897_01954, F897_02813, F897_02814, F897_02815, F897_02891, F897_02892, F897_02893 -> Mixed, incl. EamA domain, and DNA-binding HTH domain, TetR-type
F897_00372, F897_00781, F897_01062, F897_01063, F897_01064, F897_01065, F897_01383 -> EamA domain, and YcxB-like protein
F897_00087, F897_00175, topA, yacG, recD, recB, recC, F897_00290, uvrC, F897_00393, uvrA, parE, dnaA, F897_00580, recF, gyrB, F897_00583, F897_00595, F897_00721, F897_00783, F897_00784, parC, F897_00815, F897_00825, F897_00864, F897_01000, recG, F897_01002, F897_01107, F897_01108, F897_01110, polA, F897_01296, F897_01297, sbcD, F897_01313, rnhA, uvrB, mutS, F897_01852, recX, recA, mfd, F897_02007, dnaB, dnaX, F897_02424, mutL, ruvC, F897_02498, F897_02784, ruvA, ruvB, F897_02809, gyrA, radA, dnaG, F897_03411 -> Mixed, incl. DNA repair, and DNA replication
F897_00087, F897_00175, topA, yacG, recD, recB, recC, F897_00290, uvrC, F897_00393, uvrA, parE, dnaA, F897_00580, recF, gyrB, F897_00583, F897_00595, F897_00721, parC, F897_00825, F897_00864, polA, F897_01296, F897_01297, sbcD, F897_01313, rnhA, uvrB, mutS, F897_01852, recX, recA, mfd, F897_02007, dnaB, dnaX, F897_02424, mutL, ruvC, F897_02498, F897_02784, ruvA, ruvB, gyrA, radA, dnaG, F897_03411 -> DNA repair, and DNA replication
F897_00087, F897_00175, topA, yacG, uvrC, F897_00393, uvrA, parE, dnaA, F897_00580, recF, gyrB, F897_00583, F897_00721, parC, F897_00825, F897_00864, polA, rnhA, uvrB, mutS, F897_01852, recX, recA, mfd, F897_02007, dnaB, dnaX, F897_02424, mutL, ruvC, F897_02498, F897_02784, ruvA, ruvB, gyrA, radA, dnaG, F897_03411 -> DNA repair, and DNA-templated DNA replication
F897_01952, F897_01954, F897_02891, F897_02892, F897_02893 -> Mixed, incl. O-acetyltransferase activity, and Transcriptional regulator TetR, C-terminal, Proteobacteria type
F897_00087, F897_00175, topA, uvrC, F897_00393, uvrA, dnaA, F897_00580, recF, F897_00583, F897_00721, F897_00825, F897_00864, polA, rnhA, uvrB, mutS, F897_01852, recX, recA, mfd, F897_02007, dnaB, dnaX, F897_02424, mutL, ruvC, F897_02498, F897_02784, ruvA, ruvB, radA, dnaG, F897_03411 -> Mixed, incl. DNA repair, and DNA polymerase complex
F897_03007, F897_03008, F897_03009, F897_03010, F897_03012 -> LysE type translocator, and Signal
F897_00087, topA, F897_00393, dnaA, F897_00580, recF, F897_00583, F897_00721, F897_00825, polA, rnhA, mutS, F897_01852, F897_02007, dnaB, dnaX, F897_02424, mutL, dnaG -> DNA replication, and DNA polymerase complex
F897_00088, F897_00423, pdxH, F897_00427, F897_00428, F897_00429, F897_00432, F897_00433, F897_02969, F897_02970, F897_02971, F897_02972, F897_02973, F897_02974, F897_03070, F897_03071, F897_03072, F897_03073, F897_03074, F897_03145, F897_03146, F897_03147 -> Mostly uncharacterized, incl. Chromate transport, and DHHA1 domain
F897_00088, F897_00423, pdxH, F897_00427, F897_00428, F897_00429, F897_00432, F897_00433, F897_03070, F897_03071, F897_03072, F897_03073, F897_03074, F897_03145, F897_03146, F897_03147 -> Mostly uncharacterized, incl. DHHA1 domain, and Chromate transport
F897_00423, pdxH, F897_00427, F897_00428, F897_00429 -> Mixed, incl. DHHA1 domain, and Aldehyde biosynthetic process
F897_00087, topA, F897_00393, F897_00580, F897_00825, polA, rnhA, mutS, F897_01852, dnaX, F897_02424, mutL -> Mixed, incl. DNA polymerase complex, and Mismatched DNA binding
F897_03070, F897_03071, F897_03072, F897_03073, F897_03074 -> Mixed, incl. Tautomerase/MIF superfamily, and Activator of Hsp90 ATPase homolog 1-like protein
